Lelliottia_amnigena_S4_bc4__testmultiplegenomes_RAST_fbamodel_SEED_model (TheMEMOLab/SalmonMicrobialGenomeAtlas_SMGA): Lysine biosynthesis
Organism: Lelliottia amnigena
12 reactions and 10 genes.
The model file names no subsystems; reactions are grouped by the subsystem or pathway that their identifiers have in BiGG, VMH, KEGG or MetaCyc, so a group may be only a fragment of its pathway.

reaction | equation | compartment | EC | gene rule | PMID
rxn03012_c0: rxn03012 | L-2-Amino-6-oxopimelate -> H2O + H+ + tetrahydrodipicolinate | cytosol_0 | 3.5.99.- | unknown gene | -
rxn03031_c0: Succinyl CoA 2 3 4 5 tetrahydropyridine 2 6 dicarboxylate N succinyltransferase | H2O + Succinyl-CoA + tetrahydrodipicolinate -> CoA + N-Succinyl-L-2-amino-6-oxopimelate | cytosol_0 | 2.3.1.117 | Lelliottia_amnigena_S4_bc4__testmultiplegenomes.RAST.CDS.3174 | -
rxn03087_c0: N Succinyl L 2 6 diaminoheptanedioate 2 oxoglutarate amino transferase | 2-Oxoglutarate + N-Succinyl-L-2,6-diaminopimelate <-> L-Glutamate + N-Succinyl-L-2-amino-6-oxopimelate | cytosol_0 | 2.6.1.17 | Lelliottia_amnigena_S4_bc4__testmultiplegenomes.RAST.CDS.1977 or Lelliottia_amnigena_S4_bc4__testmultiplegenomes.RAST.CDS.1978 | -
rxn02929_c0: 2,3,4,5-Tetrahydrodipicolinate:NADP+ oxidoreductase | NADP + tetrahydrodipicolinate <-> NADPH + H+ + Dihydrodipicolinate | cytosol_0 | 1.3.1.26 | Lelliottia_amnigena_S4_bc4__testmultiplegenomes.RAST.CDS.3050 | -
rxn39452_c0: 2,3,4,5-tetrahydrodipicolinate:NADP+ 4-oxidoreductase | H2O + NADP + tetrahydrodipicolinate <-> NADPH + H+ + (2S,4S)-4-Hydroxy-2,3,4,5-tetrahydrodipicolinate | cytosol_0 | - | Lelliottia_amnigena_S4_bc4__testmultiplegenomes.RAST.CDS.3050 | -
rxn40037_c0: L-aspartate-4-semialdehyde hydro-lyase [adding pyruvate and cyclizing; (2S,4S)-4-hydroxy-2,3,4,5-tetrahydrodipicolinate-forming] | Pyruvate + L-Aspartate4-semialdehyde <-> H2O + H+ + (2S,4S)-4-Hydroxy-2,3,4,5-tetrahydrodipicolinate | cytosol_0 | 4.3.3.7 | Lelliottia_amnigena_S4_bc4__testmultiplegenomes.RAST.CDS.1063 | -
rxn39451_c0: 2,3,4,5-tetrahydrodipicolinate:NAD+ 4-oxidoreductase | H2O + NAD + tetrahydrodipicolinate <-> NADH + H+ + (2S,4S)-4-Hydroxy-2,3,4,5-tetrahydrodipicolinate | cytosol_0 | 1.17.1.8 | Lelliottia_amnigena_S4_bc4__testmultiplegenomes.RAST.CDS.3050 | -
rxn01973_c0: N-Succinyl-LL-2,6-diaminoheptanedioate amidohydrolase | H2O + N-Succinyl-L-2,6-diaminopimelate <-> Succinate + LL-2,6-Diaminopimelate | cytosol_0 | 3.5.1.18 | Lelliottia_amnigena_S4_bc4__testmultiplegenomes.RAST.CDS.1055 | -
rxn01974_c0: LL-2,6-Diaminoheptanedioate 2-epimerase | LL-2,6-Diaminopimelate <-> meso-2,6-Diaminopimelate | cytosol_0 | 5.1.1.7 | Lelliottia_amnigena_S4_bc4__testmultiplegenomes.RAST.CDS.2194 | -
rxn02011_c0: UDP N acetylmuramoyl L alanyl D glutamate L meso 2 6 diaminoheptanedioate gamma ligase ADP forming | ATP + meso-2,6-Diaminopimelate + UDP-N-acetylmuramoyl-L-alanyl-D-glutamate -> ADP + Phosphate + H+ + UDP-N-acetylmuramoyl-L-alanyl-D-gamma-glutamyl-meso-2-6-diaminopimelate | cytosol_0 | 6.3.2.13 | Lelliottia_amnigena_S4_bc4__testmultiplegenomes.RAST.CDS.3093 | -
rxn03164_c0: UDP N acetylmuramoyl L alanyl D glutamyl meso 2 6 diaminoheptanedioate D alanyl D alanine ligaseADP forming | ATP + Ala-Ala + UDP-N-acetylmuramoyl-L-alanyl-D-gamma-glutamyl-meso-2-6-diaminopimelate -> ADP + Phosphate + H+ + UDP-N-acetylmuramoyl-L-alanyl-D-glutamyl-6-carboxy-L-lysyl-D-alanyl- D-alanine | cytosol_0 | 6.3.2.10, 6.3.2.15 | Lelliottia_amnigena_S4_bc4__testmultiplegenomes.RAST.CDS.3094 | -
rxn00313_c0: meso 2 6 diaminoheptanedioate carboxy lyase L lysine forming | H+ + meso-2,6-Diaminopimelate -> CO2 + L-Lysine | cytosol_0 | 4.1.1.20 | Lelliottia_amnigena_S4_bc4__testmultiplegenomes.RAST.CDS.1446 | -

Genes: Lelliottia_amnigena_S4_bc4__testmultiplegenomes.RAST.CDS.2194, Lelliottia_amnigena_S4_bc4__testmultiplegenomes.RAST.CDS.3093, Lelliottia_amnigena_S4_bc4__testmultiplegenomes.RAST.CDS.1446, Lelliottia_amnigena_S4_bc4__testmultiplegenomes.RAST.CDS.1977, Lelliottia_amnigena_S4_bc4__testmultiplegenomes.RAST.CDS.1978, Lelliottia_amnigena_S4_bc4__testmultiplegenomes.RAST.CDS.3094, Lelliottia_amnigena_S4_bc4__testmultiplegenomes.RAST.CDS.3174, Lelliottia_amnigena_S4_bc4__testmultiplegenomes.RAST.CDS.3050, Lelliottia_amnigena_S4_bc4__testmultiplegenomes.RAST.CDS.1055, Lelliottia_amnigena_S4_bc4__testmultiplegenomes.RAST.CDS.1063